Organism: Lotus japonicus
Source: MapMan bin assignment (MapMan store resource 543)

Genes assigned to this bin (3):
- lotjagi1g1v0706800
- lotjagi1g1v0706900
- lotjagi6g1v0173500

MapMan bin: External stimuli response > toxic compounds > arsenic > glutathione-mediated detoxification > phytochelatin synthase (PCS)
Identifier: 26.7.2.3.1
Parent bin: External stimuli response > toxic compounds > arsenic > glutathione-mediated detoxification
